A KEGG organism pathway
Organism: Halomonas litopenaei (Prokaryotes > Bacteria > other Gammaproteobacteria > Halomonas)
Derived from the reference map by orthology, which does not show that the pathway is active here.
Only part of this genome's gene assignments is listed here.

Reactions
Thiamine => 4-Amino-5-hydroxymethyl-2-methylpyrimidine + 5-(2-Hydroxyethyl)-4-methylthiazole. Thiamine + H2O <=> 4-Amino-5-hydroxymethyl-2-methylpyrimidine + 5-(2-Hydroxyethyl)-4-methylthiazole + H+ (R02133, EC 3.5.99.2). Catalysed by thiaminase (transcriptional activator TenA): tenA (ACS8MR_05855).
4-Amino-5-aminomethyl-2-methylpyrimidine => 4-Amino-5-hydroxymethyl-2-methylpyrimidine. 4-Amino-5-aminomethyl-2-methylpyrimidine + H2O <=> 4-Amino-5-hydroxymethyl-2-methylpyrimidine + Ammonia (R09993, EC 3.5.99.2). Catalysed by thiaminase (transcriptional activator TenA): tenA.

Name of this pathway: Thiamine metabolism - Halomonas litopenaei
KEGG pathway hlb00730
Class: Metabolism > Metabolism of cofactors and vitamins
